Pathway: Purine metabolism - Agromyces marinus
KEGG pathway amau00230
Organism: Agromyces marinus (Prokaryotes > Bacteria > Actinomycetota > Agromyces)
Genes are placed on KEGG's reference pathway by orthology. The organism may not use every step.
Class: Metabolism > Nucleotide metabolism

De novo purine biosynthesis, PRPP + glutamine => IMP (module M00048, complete in this genome):
Step 1: 5-Phospho-alpha-D-ribose 1-diphosphate + L-Glutamine => 5-Phosphoribosylamine. 5-Phosphoribosylamine + Diphosphate + L-Glutamate <=> L-Glutamine + 5-Phospho-alpha-D-ribose 1-diphosphate + H2O (R01072, EC 2.4.2.14). Catalysed by amidophosphoribosyltransferase: purF (DSM26151_26950).
Step 2: 5-Phosphoribosylamine => 5'-Phosphoribosylglycinamide. ATP + 5-Phosphoribosylamine + Glycine <=> ADP + Orthophosphate + 5'-Phosphoribosylglycinamide (R04144, EC 6.3.4.13). Catalysed by phosphoribosylamine---glycine ligase: purD (DSM26151_26990).
Step 3: 5'-Phosphoribosylglycinamide => 5'-Phosphoribosyl-N-formylglycinamide. 10-Formyltetrahydrofolate + 5'-Phosphoribosylglycinamide <=> Tetrahydrofolate + 5'-Phosphoribosyl-N-formylglycinamide (R04325, EC 2.1.2.2). Catalysed by phosphoribosylglycinamide formyltransferase 1: purN (DSM26151_22710).
Step 4: 5'-Phosphoribosyl-N-formylglycinamide => 2-(Formamido)-N1-(5'-phosphoribosyl)acetamidine. ATP + 5'-Phosphoribosyl-N-formylglycinamide + L-Glutamine + H2O <=> ADP + Orthophosphate + 2-(Formamido)-N1-(5'-phosphoribosyl)acetamidine + L-Glutamate (R04463, EC 6.3.5.3). Catalysed by phosphoribosylformylglycinamidine synthase subunit PurS: purS (DSM26151_27090); phosphoribosylformylglycinamidine synthase subunit PurQ / glutaminase: purQ (DSM26151_27100); phosphoribosylformylglycinamidine synthase subunit PurL: purL (DSM26151_27210).
Step 5: 2-(Formamido)-N1-(5'-phosphoribosyl)acetamidine => Aminoimidazole ribotide. ATP + 2-(Formamido)-N1-(5'-phosphoribosyl)acetamidine <=> ADP + Orthophosphate + Aminoimidazole ribotide (R04208, EC 6.3.3.1). Catalysed by phosphoribosylformylglycinamidine cyclo-ligase: purM (DSM26151_26910).
Step 6: Aminoimidazole ribotide => 5-Carboxyamino-1-(5-phospho-D-ribosyl)imidazole. ATP + Aminoimidazole ribotide + HCO3- <=> ADP + Orthophosphate + 5-Carboxyamino-1-(5-phospho-D-ribosyl)imidazole (R07404, EC 6.3.4.18). Catalysed by 5-(carboxyamino)imidazole ribonucleotide synthase: purK (DSM26151_08850).
Step 7: 5-Carboxyamino-1-(5-phospho-D-ribosyl)imidazole <=> 1-(5-Phospho-D-ribosyl)-5-amino-4-imidazolecarboxylate (R07405, EC 5.4.99.18). Catalysed by 5-(carboxyamino)imidazole ribonucleotide mutase: purE (DSM26151_08860).
Step 8: 1-(5-Phospho-D-ribosyl)-5-amino-4-imidazolecarboxylate <=> 1-(5'-Phosphoribosyl)-5-amino-4-(N-succinocarboxamide)-imidazole. ATP + 1-(5-Phospho-D-ribosyl)-5-amino-4-imidazolecarboxylate + L-Aspartate <=> ADP + Orthophosphate + 1-(5'-Phosphoribosyl)-5-amino-4-(N-succinocarboxamide)-imidazole (R04591, EC 6.3.2.6). Catalysed by phosphoribosylaminoimidazole-succinocarboxamide synthase: purC (DSM26151_27000).
Step 9: 1-(5'-Phosphoribosyl)-5-amino-4-(N-succinocarboxamide)-imidazole <=> 1-(5'-Phosphoribosyl)-5-amino-4-imidazolecarboxamide. 1-(5'-Phosphoribosyl)-5-amino-4-(N-succinocarboxamide)-imidazole <=> Fumarate + 1-(5'-Phosphoribosyl)-5-amino-4-imidazolecarboxamide (R04559, EC 4.3.2.2). Catalysed by adenylosuccinate lyase: purB (DSM26151_29930).
Step 10: 1-(5'-Phosphoribosyl)-5-amino-4-imidazolecarboxamide => 1-(5'-Phosphoribosyl)-5-formamido-4-imidazolecarboxamide. 10-Formyltetrahydrofolate + 1-(5'-Phosphoribosyl)-5-amino-4-imidazolecarboxamide <=> Tetrahydrofolate + 1-(5'-Phosphoribosyl)-5-formamido-4-imidazolecarboxamide (R04560, EC 2.1.2.3). Catalysed by phosphoribosylaminoimidazolecarboxamide formyltransferase / IMP cyclohydrolase: purH (DSM26151_22700).
Step 11: 1-(5'-Phosphoribosyl)-5-formamido-4-imidazolecarboxamide <=> IMP. IMP + H2O <=> 1-(5'-Phosphoribosyl)-5-formamido-4-imidazolecarboxamide (R01127, EC 3.5.4.10). Catalysed by phosphoribosylaminoimidazolecarboxamide formyltransferase / IMP cyclohydrolase: purH.

Adenine ribonucleotide degradation, AMP => Urate (module M00958, complete in this genome):
Step 1: AMP => IMP. Reaction R00181. No gene is listed for this step.
Step 2: IMP => Inosine. IMP + H2O <=> Inosine + Orthophosphate (R01126, EC 3.1.3.5). Catalysed by 5'-nucleotidase: yhcR (DSM26151_24710); 5'-nucleotidase: hdpA (DSM26151_27580).
Step 3: From the substrate of step 1: AMP => Adenosine. AMP + H2O <=> Adenosine + Orthophosphate (R00183, EC 3.1.3.5). Catalysed by 5'-nucleotidase: yhcR; 5'-nucleotidase: hdpA.
Step 4: Adenosine => Inosine. Adenosine + H2O <=> Inosine + Ammonia (R01560, EC 3.5.4.4). Catalysed by adenosine deaminase: add (DSM26151_08670).
Step 5: Inosine <=> Hypoxanthine. Inosine + Orthophosphate <=> Hypoxanthine + alpha-D-Ribose 1-phosphate (R01863, EC 2.4.2.1). Catalysed by purine-nucleoside phosphorylase: punA (DSM26151_08700).
Step 6: Hypoxanthine => Xanthine. Hypoxanthine + NAD+ + H2O <=> Xanthine + NADH + H+ (R01768, EC 1.17.1.4). Catalysed by xanthine dehydrogenase small subunit: DSM26151_07290; xanthine dehydrogenase large subunit: mop (DSM26151_07280).
Step 7: Xanthine => Urate. Xanthine + NAD+ + H2O <=> Urate + NADH + H+ (R02103, EC 1.17.1.4). Catalysed by xanthine dehydrogenase small subunit: DSM26151_07290; xanthine dehydrogenase large subunit: mop.

Guanine ribonucleotide biosynthesis, IMP => GDP,GTP (module M00050, complete in this genome):
Step 1: IMP => Xanthosine 5'-phosphate. IMP + NAD+ + H2O <=> Xanthosine 5'-phosphate + NADH + H+ (R01130, EC 1.1.1.205). Catalysed by IMP dehydrogenase: DSM26151_23000, guaB (DSM26151_23030).
Step 2: Xanthosine 5'-phosphate => GMP. ATP + Xanthosine 5'-phosphate + Ammonia <=> AMP + Diphosphate + GMP (R01230, EC 6.3.5.2). Catalysed by GMP synthase (glutamine-hydrolysing): guaA (DSM26151_22940), DSM26151_24020, DSM26151_26930, DSM26151_03050. Alternatively: ATP + Xanthosine 5'-phosphate + L-Glutamine + H2O <=> AMP + Diphosphate + GMP + L-Glutamate (R01231, EC 6.3.5.2). Catalysed by GMP synthase (glutamine-hydrolysing): guaA, DSM26151_24020, DSM26151_26930, DSM26151_03050.
Step 3: GMP <=> GDP. ATP + GMP <=> ADP + GDP (R00332, EC 2.7.4.8). Catalysed by guanylate kinase: gmk (DSM26151_16190).
Step 4: GDP <=> GTP. ATP + GDP <=> ADP + GTP (R00330, EC 2.7.4.6). Catalysed by nucleoside-diphosphate kinase: ndkA (DSM26151_15600).

Adenine ribonucleotide biosynthesis, IMP => ADP,ATP (module M00049, complete in this genome):
Step 1: IMP => N6-(1,2-Dicarboxyethyl)-AMP. GTP + IMP + L-Aspartate <=> GDP + Orthophosphate + N6-(1,2-Dicarboxyethyl)-AMP (R01135, EC 6.3.4.4). Catalysed by adenylosuccinate synthase: purA (DSM26151_27430).
Step 2: N6-(1,2-Dicarboxyethyl)-AMP => AMP. N6-(1,2-Dicarboxyethyl)-AMP <=> Fumarate + AMP (R01083, EC 4.3.2.2). Catalysed by adenylosuccinate lyase: purB.
Step 3: AMP <=> ADP. ATP + AMP <=> 2 ADP (R00127, EC 2.7.4.3). Catalysed by adenylate kinase: adk (DSM26151_23350).
Step 4: ADP <=> ATP. ATP + NDP <=> ADP + Nucleoside triphosphate (R00331, EC 2.7.4.6). Catalysed by nucleoside-diphosphate kinase: ndkA.

Deoxyribonucleotide biosynthesis, ADP/GDP/CDP/UDP => dATP/dGTP/dCTP/dUTP (module M00053, complete in this genome):
Step 1: ADP => dADP. dADP + Thioredoxin disulfide + H2O <=> Thioredoxin + ADP (R02017, EC 1.17.4.1). Catalysed by ribonucleoside-diphosphate reductase alpha chain: nrdE2 (DSM26151_05350); ribonucleoside-diphosphate reductase beta chain: nrdF2 (DSM26151_05360).
Step 2: dADP <=> dATP. ATP + dADP <=> ADP + dATP (R01137, EC 2.7.4.6). Catalysed by nucleoside-diphosphate kinase: ndkA.
Step 3: New starting compound: GDP => dGDP. dGDP + Thioredoxin disulfide + H2O <=> GDP + Thioredoxin (R02019, EC 1.17.4.1). Catalysed by ribonucleoside-diphosphate reductase alpha chain: nrdE2; ribonucleoside-diphosphate reductase beta chain: nrdF2.
Step 4: dGDP <=> dGTP. ATP + dGDP <=> ADP + dGTP (R01857, EC 2.7.4.6). Catalysed by nucleoside-diphosphate kinase: ndkA.
Step 5: New starting compound: CDP => dCDP. dCDP + Thioredoxin disulfide + H2O <=> Thioredoxin + CDP (R02024, EC 1.17.4.1). Catalysed by ribonucleoside-diphosphate reductase alpha chain: nrdE2; ribonucleoside-diphosphate reductase beta chain: nrdF2.
Step 6: dCDP => dCTP. ATP + dCDP <=> ADP + dCTP (R02326, EC 2.7.4.6). Catalysed by nucleoside-diphosphate kinase: ndkA.
Step 7: New starting compound: UDP => dUDP. dUDP + Thioredoxin disulfide + H2O <=> Thioredoxin + UDP (R02018, EC 1.17.4.1). Catalysed by ribonucleoside-diphosphate reductase alpha chain: nrdE2; ribonucleoside-diphosphate reductase beta chain: nrdF2.
Step 8: dUDP => dUTP. ATP + dUDP <=> ADP + dUTP (R02331, EC 2.7.4.6). Catalysed by nucleoside-diphosphate kinase: ndkA.

Purine degradation, xanthine => urea (module M00546, partly present):
Step 1: Xanthine => Urate. Reaction R02103 (DSM26151_07290, mop), as in step 7 of module M00958.
Step 2: Urate => 5-Hydroxyisourate. Urate + Oxygen + H2O <=> 5-Hydroxyisourate + Hydrogen peroxide (R02106, EC 1.7.3.3). Catalysed by urate oxidase: uox (DSM26151_07360).
Step 3: 5-Hydroxyisourate => 5-Hydroxy-2-oxo-4-ureido-2,5-dihydro-1H-imidazole-5-carboxylate. 5-Hydroxyisourate + H2O <=> 5-Hydroxy-2-oxo-4-ureido-2,5-dihydro-1H-imidazole-5-carboxylate (R06601, EC 3.5.2.17). Catalysed by 5-hydroxyisourate hydrolase: hiuH (DSM26151_07350).
Step 4: 5-Hydroxy-2-oxo-4-ureido-2,5-dihydro-1H-imidazole-5-carboxylate => (S)-Allantoin. 5-Hydroxy-2-oxo-4-ureido-2,5-dihydro-1H-imidazole-5-carboxylate <=> (S)-Allantoin + CO2 (R06604, EC 4.1.1.97). Catalysed by 2-oxo-4-hydroxy-4-carboxy-5-ureidoimidazoline decarboxylase: DSM26151_07340.
Step 5: (S)-Allantoin <=> Allantoate. (S)-Allantoin + H2O <=> Allantoate (R02425, EC 3.5.2.5). Catalysed by allantoinase: allB (DSM26151_07330).
Step 6: Allantoate <=> Urea. Reaction R02422. No gene is listed for this step.

Guanine ribonucleotide degradation, GMP => Urate (module M00959, partly present):
Step 1: GMP => Guanosine. GMP + H2O <=> Guanosine + Orthophosphate (R01227, EC 3.1.3.5). Catalysed by 5'-nucleotidase: yhcR; 5'-nucleotidase: hdpA.
Step 2: Guanosine <=> Guanine. Guanosine + Orthophosphate <=> Guanine + alpha-D-Ribose 1-phosphate (R02147, EC 2.4.2.1). Catalysed by purine-nucleoside phosphorylase: punA.
Step 3: Guanine => Xanthine. Reaction R01676. No gene is listed for this step.
Step 4: Xanthine => Urate. Reaction R02103 (DSM26151_07290, mop), as in step 7 of module M00958.

Further reactions:
  D-Ribose 5-phosphate => 5-Phospho-alpha-D-ribose 1-diphosphate. ATP + D-Ribose 5-phosphate <=> AMP + 5-Phospho-alpha-D-ribose 1-diphosphate (R01049, EC 2.7.6.1). Catalysed by ribose-phosphate pyrophosphokinase: prs (DSM26151_20680).
  1-(5'-Phosphoribosyl)-5-amino-4-imidazolecarboxamide <=> 5-Amino-4-imidazolecarboxyamide. 1-(5'-Phosphoribosyl)-5-amino-4-imidazolecarboxamide + Diphosphate <=> 5-Amino-4-imidazolecarboxyamide + 5-Phospho-alpha-D-ribose 1-diphosphate (R04378, EC 2.4.2.7). Catalysed by adenine phosphoribosyltransferase: apt (DSM26151_27190).
  Hypoxanthine => IMP. IMP + Diphosphate <=> Hypoxanthine + 5-Phospho-alpha-D-ribose 1-diphosphate (R01132, EC 2.4.2.8). Catalysed by hypoxanthine phosphoribosyltransferase: hpt (DSM26151_24320).
  Adenine <=> Deoxyadenosine. Deoxyadenosine + Orthophosphate <=> Adenine + 2-Deoxy-D-ribose 1-phosphate (R02557, EC 2.4.2.1). Catalysed by purine-nucleoside phosphorylase: punA.
  dAMP <=> dADP. ATP + dAMP <=> ADP + dADP (R01547, EC 2.7.4.3). Catalysed by adenylate kinase: adk.
  dAMP <=> Deoxyadenosine. dAMP + H2O <=> Deoxyadenosine + Orthophosphate (R02088, EC 3.1.3.5). Catalysed by 5'-nucleotidase: yhcR; 5'-nucleotidase: hdpA.
  Deoxyadenosine => Deoxyinosine. Deoxyadenosine + H2O <=> Deoxyinosine + Ammonia (R02556, EC 3.5.4.4). Catalysed by adenosine deaminase: add.
  Deoxyinosine <=> Hypoxanthine. Deoxyinosine + Orthophosphate <=> Hypoxanthine + 2-Deoxy-D-ribose 1-phosphate (R02748, EC 2.4.2.1). Catalysed by purine-nucleoside phosphorylase: punA.
  AMP <=> Adenine. AMP + Diphosphate <=> Adenine + 5-Phospho-alpha-D-ribose 1-diphosphate (R00190, EC 2.4.2.7). Catalysed by adenine phosphoribosyltransferase: apt.
  Inosine => Hypoxanthine. Inosine + H2O <=> Hypoxanthine + D-Ribose (R01770, EC 3.2.2.2). Catalysed by inosine/uridine nucleosidase: rihA (DSM26151_27670).
  Adenosine <=> Adenine. Adenosine + Orthophosphate <=> Adenine + alpha-D-Ribose 1-phosphate (R01561, EC 2.4.2.1). Catalysed by purine-nucleoside phosphorylase: punA.
  Xanthine => Xanthosine 5'-phosphate. Xanthosine 5'-phosphate + Diphosphate <=> Xanthine + 5-Phospho-alpha-D-ribose 1-diphosphate (R02142, EC 2.4.2.8). Catalysed by hypoxanthine phosphoribosyltransferase: hpt.
  Xanthosine 5'-phosphate => Xanthosine. Xanthosine 5'-phosphate + H2O <=> Xanthosine + Orthophosphate (R02719, EC 3.1.3.5). Catalysed by 5'-nucleotidase: yhcR; 5'-nucleotidase: hdpA.
  Xanthosine <=> Xanthine. Xanthosine + Orthophosphate <=> Xanthine + alpha-D-Ribose 1-phosphate (R02297, EC 2.4.2.1). Catalysed by purine-nucleoside phosphorylase: punA.
  (S)-Ureidoglycine => (S)-Ureidoglycolate. (S)-Ureidoglycine + H2O <=> (S)-Ureidoglycolate + Ammonia (R05554, EC 3.5.3.26). Catalysed by (S)-ureidoglycine aminohydrolase: allE (DSM26151_07320).
  ADP => P1,P4-Bis(5'-adenosyl)tetraphosphate. ADP + ATP <=> Orthophosphate + P1,P4-Bis(5'-adenosyl)tetraphosphate (R00126, EC 2.7.7.53). Catalysed by ATP adenylyltransferase: DSM26151_16590.
  ATP => 3',5'-Cyclic AMP. ATP <=> 3',5'-Cyclic AMP + Diphosphate (R00089, EC 4.6.1.1). Catalysed by adenylate cyclase: DSM26151_05440, DSM26151_09520.
  3',5'-Cyclic AMP => AMP. 3',5'-Cyclic AMP + H2O <=> AMP (R00191, EC 3.1.4.53). Catalysed by 3',5'-cyclic-AMP phosphodiesterase: cpdA (DSM26151_17590).
  GMP => IMP. IMP + Ammonia + NADP+ <=> GMP + NADPH + H+ (R01134, EC 1.7.1.7). Catalysed by GMP reductase: guaB1 (DSM26151_09680).
  Guanine => GMP. GMP + Diphosphate <=> Guanine + 5-Phospho-alpha-D-ribose 1-diphosphate (R01229, EC 2.4.2.8). Catalysed by hypoxanthine phosphoribosyltransferase: hpt.
  dGTP => dGMP. dGTP + H2O <=> dGMP + Diphosphate (R01855, EC 3.6.1.-). Catalysed by XTP/dITP diphosphohydrolase: DSM26151_19170.
  dGMP <=> Deoxyguanosine. dGMP + H2O <=> Deoxyguanosine + Orthophosphate (R01968, EC 3.1.3.5). Catalysed by 5'-nucleotidase: yhcR; 5'-nucleotidase: hdpA.
  dGMP <=> dGDP. ATP + dGMP <=> ADP + dGDP (R02090, EC 2.7.4.8). Catalysed by guanylate kinase: gmk.
  N6-Succino-2-amino-2'-deoxyadenylate => dZMP. N6-Succino-2-amino-2'-deoxyadenylate <=> dZMP + Fumarate (R12851, EC 4.3.2.2). Catalysed by adenylosuccinate lyase: purB.
  dZMP => dZDP. dZMP + ATP <=> dZDP + ADP (R12852, EC 2.7.4.8). Catalysed by guanylate kinase: gmk.
  dZDP => dZTP. dZDP + ATP <=> dZTP + ADP (R12853, EC 2.7.4.6). Catalysed by nucleoside-diphosphate kinase: ndkA.
  Deoxyguanosine <=> Guanine. Deoxyguanosine + Orthophosphate <=> Guanine + 2-Deoxy-D-ribose 1-phosphate (R01969, EC 2.4.2.1). Catalysed by purine-nucleoside phosphorylase: punA.
  dGTP => Deoxyguanosine. dGTP + H2O <=> Deoxyguanosine + Triphosphate (R01856, EC 3.1.5.1). Catalysed by dGTPase: DSM26151_04490, dgt (DSM26151_13680).
  GTP => Guanosine 3'-diphosphate 5'-triphosphate. ATP + GTP <=> AMP + Guanosine 3'-diphosphate 5'-triphosphate (R00429, EC 2.7.6.5). Catalysed by GTP diphosphokinase / guanosine-3',5'-bis(diphosphate) 3'-diphosphatase: relA (DSM26151_16460); GTP pyrophosphokinase: ywaC (DSM26151_12680).
  Guanosine 3'-diphosphate 5'-triphosphate <=> Guanosine 3',5'-bis(diphosphate). Guanosine 3'-diphosphate 5'-triphosphate + H2O <=> Guanosine 3',5'-bis(diphosphate) + Orthophosphate (R03409, EC 3.6.1.11, 3.6.1.40). Catalysed by exopolyphosphatase / guanosine-5'-triphosphate,3'-diphosphate pyrophosphatase: ppx1 (DSM26151_20450).
  Guanosine 3',5'-bis(diphosphate) <=> GDP. Guanosine 3',5'-bis(diphosphate) + H2O <=> GDP + Diphosphate (R00336, EC 3.1.7.2). Catalysed by GTP diphosphokinase / guanosine-3',5'-bis(diphosphate) 3'-diphosphatase: relA.
  GTP => 3',5'-Cyclic GMP. GTP <=> 3',5'-Cyclic GMP + Diphosphate (R00434, EC 4.6.1.1). Catalysed by adenylate cyclase: DSM26151_05440, DSM26151_09520.
  IDP <=> ITP. ATP + IDP <=> ADP + ITP (R00722, EC 2.7.4.6). Catalysed by nucleoside-diphosphate kinase: ndkA.
  ITP => IMP. ITP + H2O <=> IMP + Diphosphate (R00720, EC 3.6.1.66). Catalysed by XTP/dITP diphosphohydrolase: DSM26151_19170.
  alpha-D-Ribose 1-phosphate <=> D-Ribose 5-phosphate (R01057, EC 5.4.2.2). Catalysed by phosphoglucomutase: pgm (DSM26151_02650).
  XTP => Xanthosine 5'-phosphate. XTP + H2O <=> Xanthosine 5'-phosphate + Diphosphate (R02720, EC 3.6.1.66). Catalysed by XTP/dITP diphosphohydrolase: DSM26151_19170.
  dIDP <=> dITP. ATP + dIDP <=> ADP + dITP (R03530, EC 2.7.4.6). Catalysed by nucleoside-diphosphate kinase: ndkA.
  dITP => 2'-Deoxyinosine 5'-phosphate. dITP + H2O <=> 2'-Deoxyinosine 5'-phosphate + Diphosphate (R03531, EC 3.6.1.66). Catalysed by XTP/dITP diphosphohydrolase: DSM26151_19170.
  Sulfate => Adenylyl sulfate. ATP + Sulfate <=> Diphosphate + Adenylyl sulfate (R00529, EC 2.7.7.4). Catalysed by sulfate adenylyltransferase subunit 1: cysNC (DSM26151_28870); sulfate adenylyltransferase subunit 2: cysD (DSM26151_28860).
  Adenylyl sulfate => P1,P4-Bis(5'-adenosyl)tetraphosphate. Adenylyl sulfate + ATP <=> Sulfate + P1,P4-Bis(5'-adenosyl)tetraphosphate (R01618, EC 2.7.7.53). Catalysed by ATP adenylyltransferase: DSM26151_16590.

Compounds on the reference map, across all species:
ATP; ADP; CO2; Ammonia; AMP; GDP; Glycine; DNA; GTP; RNA; Glyoxylate; 3'-Phosphoadenylyl sulfate; Adenosine 3',5'-bisphosphate; Sulfate; L-Glutamine; ITP; Urea; IDP; D-Ribose 5-phosphate; 5-Phospho-alpha-D-ribose 1-diphosphate; IMP; dATP; GMP; Adenine; Carbamoyl phosphate; dADP; Oxalate; Adenosine; Adenylyl sulfate; Guanine; Hypoxanthine; dGTP; HCO3-; Inosine; ADP-ribose; Deoxyguanosine; dAMP; dGDP; dGMP; Urate; Xanthine; Guanosine; Allantoate; Deoxyadenosine; 3',5'-Cyclic AMP; (S)-Ureidoglycolate; alpha-D-Ribose 1-phosphate; Xanthosine 5'-phosphate; XTP; Oxalureate; 3',5'-Cyclic GMP; Guanosine 3',5'-bis(diphosphate); P1,P4-Bis(5'-adenosyl)tetraphosphate; P1,P4-Bis(5'-guanosyl) tetraphosphate; dIDP; dITP; 3'-AMP; Oxamate; Xanthosine; (S)-Ureidoglycine; (R)(-)-Allantoin; (S)-Allantoin; 2',3'-Cyclic AMP; N-Formiminoglycine; 5-Phosphoribosylamine; Aminoimidazole ribotide; Adenosine tetraphosphate; Inosine 5'-tetraphosphate; N6-(1,2-Dicarboxyethyl)-AMP; 5'-Phosphoribosylglycinamide; 5-Amino-4-imidazolecarboxyamide; 5'-Phosphoribosyl-N-formylglycinamide; P1,P4-Bis(5'-xanthosyl) tetraphosphate; Guanosine 3'-diphosphate 5'-triphosphate; 2-(Formamido)-N1-(5'-phosphoribosyl)acetamidine; 1-(5'-Phosphoribosyl)-5-amino-4-imidazolecarboxamide; 1-(5'-Phosphoribosyl)-5-formamido-4-imidazolecarboxamide; 1-(5-Phospho-D-ribosyl)-5-amino-4-imidazolecarboxylate; 1-(5'-Phosphoribosyl)-5-amino-4-(N-succinocarboxamide)-imidazole; 5-Aminoimidazole; Deoxyinosine; Urate-3-ribonucleoside; 5-Ureido-4-imidazole carboxylate; 5-Amino-4-imidazole carboxylate; Acetyl adenylate; Guanosine 3'-phosphate; 2',3'-Cyclic GMP; Imidazolone; 2'-Deoxyinosine 5'-phosphate; P1,P3-Bis(5'-adenosyl) triphosphate; 5'-Benzoylphosphoadenosine; 5'-Butyrylphosphoinosine; 5-Hydroxyisourate; 5-Hydroxy-2-oxo-4-ureido-2,5-dihydro-1H-imidazole-5-carboxylate; 5-Carboxyamino-1-(5-phospho-D-ribosyl)imidazole; N6-Succino-2-amino-2'-deoxyadenylate; dZMP; dZDP; dZTP; 8-Hydroxyadenine; 2,8-Dihydroxyadenine

Modules complete in this genome:
  De novo purine biosynthesis, PRPP + glutamine => IMP (M00048)
  Adenine ribonucleotide biosynthesis, IMP => ADP,ATP (M00049)
  Guanine ribonucleotide biosynthesis, IMP => GDP,GTP (M00050)
  Deoxyribonucleotide biosynthesis, ADP/GDP/CDP/UDP => dATP/dGTP/dCTP/dUTP (M00053)
  PRPP biosynthesis, ribose-5P => PRPP (M00005)
  Adenine ribonucleotide degradation, AMP => Urate (M00958)

Related pathways:
  Pentose phosphate pathway; Arginine biosynthesis; Alanine, aspartate and glutamate metabolism; Glycine, serine and threonine metabolism; Histidine metabolism; Glyoxylate and dicarboxylate metabolism; Thiamine metabolism; Riboflavin metabolism; Folate biosynthesis
